EMBL GEMs Marinagarivorans algicola Z1: Glycerophospholipid metabolism
Organism: Marinagarivorans algicola Z1
114 reactions and 12 genes.
The model file names no subsystems; reactions are grouped by the subsystem or pathway that their identifiers have in BiGG, VMH, KEGG or MetaCyc, so a group may be only a fragment of its pathway.

1. 2-acyl-glycerophospho-ethanolamine acyltransferase (n-C14:0)
   2-Acyl-sn-glycero-3-phosphoethanolamine (n-C14:0) + ATP + Tetradecanoate (n-C14:0) => AMP + Phosphatidylethanolamine (ditetradecanoyl, n-C14:0) + Diphosphate  (cytosol)
   Genes: WP_082354183.1

2. 2-acyl-glycerophospho-ethanolamine acyltransferase (n-C14:1)
   2-Acyl-sn-glycero-3-phosphoethanolamine (n-C14:1) + ATP + Tetradecenoate (n-C14:1) => AMP + Phosphatidylethanolamine (ditetradec-7-enoyl, n-C14:1) + Diphosphate  (cytosol)
   Genes: WP_082354183.1

3. 2-acyl-glycerophospho-ethanolamine acyltransferase (n-C16:0), EC 2.3.1.40
   2-Acyl-sn-glycero-3-phosphoethanolamine (n-C16:0) + ATP + Hexadecanoate (n-C16:0) => AMP + Phosphatidylethanolamine (dihexadecanoyl, n-C16:0) + Diphosphate  (cytosol)
   Genes: WP_082354183.1

4. 2-acyl-glycerophospho-ethanolamine acyltransferase (n-C16:1)
   2-Acyl-sn-glycero-3-phosphoethanolamine (n-C16:1) + ATP + Hexadecenoate (n-C16:1) => AMP + Phosphatidylethanolamine (dihexadec-9enoyl, n-C16:1) + Diphosphate  (cytosol)
   Genes: WP_082354183.1

5. 2-acyl-glycerophospho-ethanolamine acyltransferase (n-C18:0), EC 2.3.1.40
   2-Acyl-sn-glycero-3-phosphoethanolamine (n-C18:0) + ATP + Octadecanoate (n-C18:0) => AMP + Phosphatidylethanolamine (dioctadecanoyl, n-C18:0) + Diphosphate  (cytosol)
   Genes: WP_082354183.1

6. 2-acyl-glycerophospho-ethanolamine acyltransferase (n-C18:1)
   2-Acyl-sn-glycero-3-phosphoethanolamine (n-C18:1) + ATP + Octadecenoate (n-C18:1) => AMP + Phosphatidylethanolamine (dioctadec-11-enoyl, n-C18:1) + Diphosphate  (cytosol)
   Genes: WP_082354183.1

7. Acyl-(acyl carrier protein):phosphate acyltransferase (C12:0)
   Dodecanoyl-ACP (n-C12:0ACP) + H+ + Phosphate => Acyl carrier protein + Dodecanoly-phosphate (n-C12:0)  (cytosol)
   Genes: WP_053980482.1 and WP_053980485.1

8. Acyl-phosphate:glycerol-3-phosphate acyltransferase (C12:0)
   Dodecanoly-phosphate (n-C12:0) + Glycerol 3-phosphate => 1-dodecanoyl-sn-glycerol 3-phosphate + H+ + Phosphate  (cytosol)

9. 1-tetradecanoyl-sn-glycerol 3-phosphate O-acyltransferase (n-C12:0), EC 2.3.1.51
   1-dodecanoyl-sn-glycerol 3-phosphate + Dodecanoyl-ACP (n-C12:0ACP) => Acyl carrier protein + 1,2-didodecanoyl-sn-glycerol 3-phosphate  (cytosol)
   Genes: WP_053982131.1

10. CDP-diacylglycerol synthetase (n-C12:0), EC 2.7.7.41
   CTP + H+ + 1,2-didodecanoyl-sn-glycerol 3-phosphate => CDP-1,2-didodecanoylglycerol + Diphosphate  (cytosol)
   Genes: WP_053980252.1

11. Phosphatidylglycerol synthase (n-C12:0), EC 2.7.8.5
   CDP-1,2-didodecanoylglycerol + Glycerol 3-phosphate => CMP + H+ + Phosphatidylglycerophosphate (didodecanoyl, n-C12:0)  (cytosol)
   Genes: WP_053980436.1

12. Phosphatidylglycerol phosphate phosphatase (n-C14:0), EC 3.1.3.27
   H2O + Phosphatidylglycerophosphate (didodecanoyl, n-C12:0) => Phosphatidylglycerol (didodecanoyl, n-C12:0) + Phosphate  (cytosol)
   Genes: WP_082353889.1

13. Phosphatidylserine syntase (n-C12:0), EC 2.7.8.8
   CDP-1,2-didodecanoylglycerol + L-Serine => CMP + H+ + Phosphatidylserine (didodecanoyl, n-C12:0)  (cytosol)

14. Phosphatidylserine decarboxylase (n-C12:0), EC 4.1.1.65
   H+ + Phosphatidylserine (didodecanoyl, n-C12:0) => CO2 + Phosphatidylethanolamine (didodecanoyl, n-C12:0)  (cytosol)
   Genes: WP_053982015.1

15. Acyl-(acyl carrier protein):phosphate acyltransferase (C14:0)
   H+ + Myristoyl-ACP (n-C14:0ACP) + Phosphate => Acyl carrier protein + Tetradecanoyl-phosphate (n-C14:0)  (cytosol)
   Genes: WP_053980482.1 and WP_053980485.1

16. Acyl-phosphate:glycerol-3-phosphate acyltransferase (C14:0)
   Glycerol 3-phosphate + Tetradecanoyl-phosphate (n-C14:0) => 1-tetradecanoyl-sn-glycerol 3-phosphate + H+ + Phosphate  (cytosol)

17. 1-tetradecanoyl-sn-glycerol 3-phosphate O-acyltransferase (n-C14:0), EC 2.3.1.51
   1-tetradecanoyl-sn-glycerol 3-phosphate + Myristoyl-ACP (n-C14:0ACP) => Acyl carrier protein + 1,2-ditetradecanoyl-sn-glycerol 3-phosphate  (cytosol)
   Genes: WP_053982131.1

18. CDP-diacylglycerol synthetase (n-C14:0), EC 2.7.7.41
   CTP + H+ + 1,2-ditetradecanoyl-sn-glycerol 3-phosphate => CDP-1,2-ditetradecanoylglycerol + Diphosphate  (cytosol)
   Genes: WP_053980252.1

19. Phosphatidylglycerol synthase (n-C14:0)
   CDP-1,2-ditetradecanoylglycerol + Glycerol 3-phosphate => CMP + H+ + Phosphatidylglycerophosphate (ditetradecanoyl, n-C14:0)  (cytosol)

20. Phosphatidylglycerol phosphate phosphatase (n-C14:0)
   H2O + Phosphatidylglycerophosphate (ditetradecanoyl, n-C14:0) => Phosphatidylglycerol (ditetradecanoyl, n-C14:0) + Phosphate  (cytosol)
   Genes: WP_082353889.1

21. Acyl-(acyl carrier protein):phosphate acyltransferase (C14:1)
   H+ + Phosphate + Cis-tetradec-7-enoyl-[acyl-carrier protein] (n-C14:1) => Acyl carrier protein + Tetradecanoyl-phosphate (n-C14:1)  (cytosol)
   Genes: WP_053980482.1 and WP_053980485.1

22. Acyl-phosphate:glycerol-3-phosphate acyltransferase (C14:1)
   Glycerol 3-phosphate + Tetradecanoyl-phosphate (n-C14:1) => 1-tetradec-7-enoyl-sn-glycerol 3-phosphate + H+ + Phosphate  (cytosol)

23. 1-tetradec-7-enoyl-sn-glycerol 3-phosphate O-acyltransferase (n-C14:1), EC 2.3.1.51
   1-tetradec-7-enoyl-sn-glycerol 3-phosphate + Cis-tetradec-7-enoyl-[acyl-carrier protein] (n-C14:1) => Acyl carrier protein + 1,2-ditetradec-7-enoyl-sn-glycerol 3-phosphate  (cytosol)
   Genes: WP_053982131.1

24. CDP-diacylglycerol synthetase (n-C14:1), EC 2.7.7.41
   CTP + H+ + 1,2-ditetradec-7-enoyl-sn-glycerol 3-phosphate => CDP-1,2-ditetradec-7-enoylglycerol + Diphosphate  (cytosol)
   Genes: WP_053980252.1

25. Phosphatidylglycerol synthase (n-C14:1)
   CDP-1,2-ditetradec-7-enoylglycerol + Glycerol 3-phosphate => CMP + H+ + Phosphatidylglycerophosphate (ditetradec-7-enoyl, n-C14:1)  (cytosol)

26. Phosphatidylglycerol phosphate phosphatase (n-C14:1)
   H2O + Phosphatidylglycerophosphate (ditetradec-7-enoyl, n-C14:1) => Phosphatidylglycerol (ditetradec-7-enoyl, n-C14:1) + Phosphate  (cytosol)
   Genes: WP_082353889.1

27. Acyl-(acyl carrier protein):phosphate acyltransferase (C16:0)
   H+ + Palmitoyl-ACP (n-C16:0ACP) + Phosphate => Acyl carrier protein + Hexadecanoyl-phosphate (n-C16:0)  (cytosol)
   Genes: WP_053980482.1 and WP_053980485.1

28. Acyl-phosphate:glycerol-3-phosphate acyltransferase (C16:0)
   Glycerol 3-phosphate + Hexadecanoyl-phosphate (n-C16:0) => 1-hexadecanoyl-sn-glycerol 3-phosphate + H+ + Phosphate  (cytosol)

29. 1-hexadecanoyl-sn-glycerol 3-phosphate O-acyltransferase (n-C16:0), EC 2.3.1.51
   1-hexadecanoyl-sn-glycerol 3-phosphate + Palmitoyl-ACP (n-C16:0ACP) => Acyl carrier protein + 1,2-dihexadecanoyl-sn-glycerol 3-phosphate  (cytosol)
   Genes: WP_053982131.1

30. CDP-diacylglycerol synthetase (n-C16:0), EC 2.7.7.41
   CTP + H+ + 1,2-dihexadecanoyl-sn-glycerol 3-phosphate => CDP-1,2-dihexadecanoylglycerol + Diphosphate  (cytosol)
   Genes: WP_053980252.1

31. Phosphatidylglycerol synthase (n-C16:0), EC 2.7.8.5
   CDP-1,2-dihexadecanoylglycerol + Glycerol 3-phosphate => CMP + H+ + Phosphatidylglycerophosphate (dihexadecanoyl, n-C16:0)  (cytosol)
   Genes: WP_053980436.1

32. Phosphatidylglycerol phosphate phosphatase (n-C16:0), EC 3.1.3.27
   H2O + Phosphatidylglycerophosphate (dihexadecanoyl, n-C16:0) => Phosphatidylglycerol (dihexadecanoyl, n-C16:0) + Phosphate  (cytosol)
   Genes: WP_082353889.1

33. Phosphatidylserine syntase (n-C16:0), EC 2.7.8.8
   CDP-1,2-dihexadecanoylglycerol + L-Serine => CMP + H+ + Phosphatidylserine (dihexadecanoyl, n-C16:0)  (cytosol)

34. Phosphatidylserine decarboxylase (n-C16:0), EC 4.1.1.65
   H+ + Phosphatidylserine (dihexadecanoyl, n-C16:0) => CO2 + Phosphatidylethanolamine (dihexadecanoyl, n-C16:0)  (cytosol)
   Genes: WP_053982015.1

35. Acyl-(acyl carrier protein):phosphate acyltransferase (C16:1)
   H+ + Cis-hexadec-9-enoyl-[acyl-carrier protein] (n-C16:1) + Phosphate => Acyl carrier protein + Hexadecanoyl-phosphate (n-C16:1)  (cytosol)
   Genes: WP_053980482.1 and WP_053980485.1

36. Acyl-phosphate:glycerol-3-phosphate acyltransferase (C16:1)
   Glycerol 3-phosphate + Hexadecanoyl-phosphate (n-C16:1) => 1-hexadec-9-enoyl-sn-glycerol 3-phosphate + H+ + Phosphate  (cytosol)

37. 1-hexadec-7-enoyl-sn-glycerol 3-phosphate O-acyltransferase (n-C16:1), EC 2.3.1.51
   1-hexadec-9-enoyl-sn-glycerol 3-phosphate + Cis-hexadec-9-enoyl-[acyl-carrier protein] (n-C16:1) => Acyl carrier protein + 1,2-dihexadec-9-enoyl-sn-glycerol 3-phosphate  (cytosol)
   Genes: WP_053982131.1

38. CDP-diacylglycerol synthetase (n-C16:1), EC 2.7.7.41
   CTP + H+ + 1,2-dihexadec-9-enoyl-sn-glycerol 3-phosphate => CDP-1,2-dihexadec-9-enoylglycerol + Diphosphate  (cytosol)
   Genes: WP_053980252.1

39. Phosphatidylglycerol synthase (n-C16:1), EC 2.7.8.5
   CDP-1,2-dihexadec-9-enoylglycerol + Glycerol 3-phosphate => CMP + H+ + Phosphatidylglycerophosphate (dihexadec-9-enoyl, n-C16:1)  (cytosol)
   Genes: WP_053980436.1

40. Phosphatidylglycerol phosphate phosphatase (n-C16:1), EC 3.1.3.27
   H2O + Phosphatidylglycerophosphate (dihexadec-9-enoyl, n-C16:1) => Phosphatidylglycerol (dihexadec-9-enoyl, n-C16:1) + Phosphate  (cytosol)
   Genes: WP_082353889.1

41. Phosphatidylserine syntase (n-C16:1), EC 2.7.8.8
   CDP-1,2-dihexadec-9-enoylglycerol + L-Serine => CMP + H+ + Phosphatidylserine (dihexadec-9-enoyl, n-C16:1)  (cytosol)

42. Phosphatidylserine decarboxylase (n-C16:1), EC 4.1.1.65
   H+ + Phosphatidylserine (dihexadec-9-enoyl, n-C16:1) => CO2 + Phosphatidylethanolamine (dihexadec-9enoyl, n-C16:1)  (cytosol)
   Genes: WP_053982015.1

43. Acyl-(acyl carrier protein):phosphate acyltransferase (C18:0)
   H+ + Octadecanoyl-ACP (n-C18:0ACP) + Phosphate => Acyl carrier protein + Octadecanoyl-phosphate (n-C18:0)  (cytosol)
   Genes: WP_053980482.1 and WP_053980485.1

44. Acyl-phosphate:glycerol-3-phosphate acyltransferase (C18:0)
   Glycerol 3-phosphate + Octadecanoyl-phosphate (n-C18:0) => 1-octadecanoyl-sn-glycerol 3-phosphate + H+ + Phosphate  (cytosol)

45. 1-octadecanoyl-sn-glycerol 3-phosphate O-acyltransferase (n-C18:0), EC 2.3.1.51
   1-octadecanoyl-sn-glycerol 3-phosphate + Octadecanoyl-ACP (n-C18:0ACP) => Acyl carrier protein + 1,2-dioctadecanoyl-sn-glycerol 3-phosphate  (cytosol)
   Genes: WP_053982131.1

46. CDP-diacylglycerol synthetase (n-C18:0), EC 2.7.7.41
   CTP + H+ + 1,2-dioctadecanoyl-sn-glycerol 3-phosphate => CDP-1,2-dioctadecanoylglycerol + Diphosphate  (cytosol)
   Genes: WP_053980252.1

47. Phosphatidylglycerol synthase (n-C18:0), EC 2.7.8.5
   CDP-1,2-dioctadecanoylglycerol + Glycerol 3-phosphate => CMP + H+ + Phosphatidylglycerophosphate (dioctadecanoyl, n-C18:0)  (cytosol)
   Genes: WP_053980436.1

48. Phosphatidylglycerol phosphate phosphatase (n-C18:0), EC 3.1.3.27
   H2O + Phosphatidylglycerophosphate (dioctadecanoyl, n-C18:0) => Phosphatidylglycerol (dioctadecanoyl, n-C18:0) + Phosphate  (cytosol)
   Genes: WP_082353889.1

49. Phosphatidylserine syntase (n-C18:0), EC 2.7.8.8
   CDP-1,2-dioctadecanoylglycerol + L-Serine => CMP + H+ + Phosphatidylserine (dioctadecanoyl, n-C18:0)  (cytosol)

50. Phosphatidylserine decarboxylase (n-C18:0), EC 4.1.1.65
   H+ + Phosphatidylserine (dioctadecanoyl, n-C18:0) => CO2 + Phosphatidylethanolamine (dioctadecanoyl, n-C18:0)  (cytosol)
   Genes: WP_053982015.1

51. Acyl-(acyl carrier protein):phosphate acyltransferase (C18:1)
   H+ + Cis-octadec-11-enoyl-[acyl-carrier protein] (n-C18:1) + Phosphate => Acyl carrier protein + Octadecanoyl-phosphate (n-C18:1)  (cytosol)
   Genes: WP_053980482.1 and WP_053980485.1

52. Acyl-phosphate:glycerol-3-phosphate acyltransferase (C18:1)
   Glycerol 3-phosphate + Octadecanoyl-phosphate (n-C18:1) => 1-octadec-11-enoyl-sn-glycerol 3-phosphate + H+ + Phosphate  (cytosol)

53. 1-octadec-7-enoyl-sn-glycerol 3-phosphate O-acyltransferase (n-C18:1), EC 2.3.1.51
   1-octadec-11-enoyl-sn-glycerol 3-phosphate + Cis-octadec-11-enoyl-[acyl-carrier protein] (n-C18:1) => Acyl carrier protein + 1,2-dioctadec-11-enoyl-sn-glycerol 3-phosphate  (cytosol)
   Genes: WP_053982131.1

54. CDP-diacylglycerol synthetase (n-C18:1), EC 2.7.7.41
   CTP + H+ + 1,2-dioctadec-11-enoyl-sn-glycerol 3-phosphate => CDP-1,2-dioctadec-11-enoylglycerol + Diphosphate  (cytosol)
   Genes: WP_053980252.1

55. Phosphatidylglycerol synthase (n-C18:1), EC 2.7.8.5
   CDP-1,2-dioctadec-11-enoylglycerol + Glycerol 3-phosphate => CMP + H+ + Phosphatidylglycerophosphate (dioctadec-11-enoyl, n-C18:1)  (cytosol)
   Genes: WP_053980436.1

56. Phosphatidylglycerol phosphate phosphatase (n-C18:1), EC 3.1.3.27
   H2O + Phosphatidylglycerophosphate (dioctadec-11-enoyl, n-C18:1) => Phosphatidylglycerol (dioctadec-11-enoyl, n-C18:1) + Phosphate  (cytosol)
   Genes: WP_082353889.1

57. Phosphatidylserine syntase (n-C18:1), EC 2.7.8.8
   CDP-1,2-dioctadec-11-enoylglycerol + L-Serine => CMP + H+ + Phosphatidylserine (dioctadec-11-enoyl, n-C18:1)  (cytosol)

58. Phosphatidylserine decarboxylase (n-C18:1), EC 4.1.1.65
   H+ + Phosphatidylserine (dioctadec-11-enoyl, n-C18:1) => CO2 + Phosphatidylethanolamine (dioctadec-11-enoyl, n-C18:1)  (cytosol)
   Genes: WP_053982015.1

59. Diacylglycerol kinase (n-C12:0)
   1,2-Diacyl-sn-glycerol (didodecanoyl, n-C12:0) + ATP => ADP + H+ + 1,2-didodecanoyl-sn-glycerol 3-phosphate  (cytosol)
   Genes: WP_053981697.1

60. Diacylglycerol kinase (n-C14:0)
   1,2-Diacyl-sn-glycerol (ditetradecanoyl, n-C14:0) + ATP => ADP + H+ + 1,2-ditetradecanoyl-sn-glycerol 3-phosphate  (cytosol)
   Genes: WP_053981697.1

61. Diacylglycerol kinase (n-C14:1)
   1,2-Diacyl-sn-glycerol (ditetradec-7-enoyl, n-C14:1) + ATP => ADP + H+ + 1,2-ditetradec-7-enoyl-sn-glycerol 3-phosphate  (cytosol)
   Genes: WP_053981697.1

62. Diacylglycerol kinase (n-C16:0), EC 2.7.1.107
   1,2-Diacyl-sn-glycerol (dihexadecanoyl, n-C16:0) + ATP => ADP + H+ + 1,2-dihexadecanoyl-sn-glycerol 3-phosphate  (cytosol)
   Genes: WP_053981697.1

63. Diacylglycerol kinase (n-C16:1)
   1,2-Diacyl-sn-glycerol (dihexadec-9-enoyl, n-C16:1) + ATP => ADP + H+ + 1,2-dihexadec-9-enoyl-sn-glycerol 3-phosphate  (cytosol)
   Genes: WP_053981697.1

64. Diacylglycerol kinase (n-C18:0)
   1,2-Diacyl-sn-glycerol (dioctadecanoyl, n-C18:0) + ATP => ADP + H+ + 1,2-dioctadecanoyl-sn-glycerol 3-phosphate  (cytosol)
   Genes: WP_053981697.1

65. Glycerophosphodiester phosphodiesterase (Glycerophosphoethanolamine), EC 3.1.4.46
   Sn-Glycero-3-phosphoethanolamine + H2O => Ethanolamine + Glycerol 3-phosphate + H+  (cytosol)
   Genes: WP_053979849.1 or WP_053981698.1

66. Glycerol-3-phosphate acyltransferase (C12:0), EC 2.3.1.15
   Dodecanoyl-ACP (n-C12:0ACP) + Glycerol 3-phosphate => 1-dodecanoyl-sn-glycerol 3-phosphate + Acyl carrier protein  (cytosol)

67. Glycerol-3-phosphate acyltransferase (C14:0), EC 2.3.1.15
   Glycerol 3-phosphate + Myristoyl-ACP (n-C14:0ACP) => 1-tetradecanoyl-sn-glycerol 3-phosphate + Acyl carrier protein  (cytosol)

68. Glycerol-3-phosphate acyltransferase (C16:0), EC 2.3.1.15
   Glycerol 3-phosphate + Palmitoyl-ACP (n-C16:0ACP) => 1-hexadecanoyl-sn-glycerol 3-phosphate + Acyl carrier protein  (cytosol)

69. Glycerol-3-phosphate acyltransferase (C16:1), EC 2.3.1.15
   Glycerol 3-phosphate + Cis-hexadec-9-enoyl-[acyl-carrier protein] (n-C16:1) => 1-hexadec-9-enoyl-sn-glycerol 3-phosphate + Acyl carrier protein  (cytosol)

70. Glycerol-3-phosphate acyltransferase (C18:0), EC 2.3.1.15
   Glycerol 3-phosphate + Octadecanoyl-ACP (n-C18:0ACP) => 1-octadecanoyl-sn-glycerol 3-phosphate + Acyl carrier protein  (cytosol)

71. Glycerophosphodiester phosphodiesterase (Glycerophosphoglycerol), EC 3.1.4.46
   Glycerophosphoglycerol + H2O => Glycerol + Glycerol 3-phosphate + H+  (cytosol)
   Genes: WP_053981698.1

72. Phosphatidate phosphatase (periplasmic, n-C12:0)
   H2O + 1,2-didodecanoyl-sn-glycerol 3-phosphate => 1,2-Diacyl-sn-glycerol (didodecanoyl, n-C12:0) + Phosphate  (periplasm)

73. Phosphatidate phosphatase (periplasmic, n-C14:0)
   H2O + 1,2-ditetradecanoyl-sn-glycerol 3-phosphate => 1,2-Diacyl-sn-glycerol (ditetradecanoyl, n-C14:0) + Phosphate  (periplasm)

74. Phosphatidate phosphatase (periplasmic, n-C14:1)
   H2O + 1,2-ditetradec-7-enoyl-sn-glycerol 3-phosphate => 1,2-Diacyl-sn-glycerol (ditetradec-7-enoyl, n-C14:1) + Phosphate  (periplasm)

75. Phosphatidate phosphatase (periplasmic, n-C16:0), EC 3.1.3.4
   H2O + 1,2-dihexadecanoyl-sn-glycerol 3-phosphate => 1,2-Diacyl-sn-glycerol (dihexadecanoyl, n-C16:0) + Phosphate  (periplasm)

76. Phosphatidate phosphatase (periplasmic, n-C16:1)
   H2O + 1,2-dihexadec-9-enoyl-sn-glycerol 3-phosphate => 1,2-Diacyl-sn-glycerol (dihexadec-9-enoyl, n-C16:1) + Phosphate  (periplasm)

77. Phosphatidate phosphatase (periplasmic, n-C18:0)
   H2O + 1,2-dioctadecanoyl-sn-glycerol 3-phosphate => 1,2-Diacyl-sn-glycerol (dioctadecanoyl, n-C18:0) + Phosphate  (periplasm)

78. Phosphatidylglycerol phosphate phosphatase (periplasm, n-C14:0), EC 3.1.3.27
   H2O + Phosphatidylglycerophosphate (didodecanoyl, n-C12:0) => Phosphatidylglycerol (didodecanoyl, n-C12:0) + Phosphate  (periplasm)
   Genes: WP_082353889.1

79. Phospholipase A2 (phosphatidylglycerol, n-C12:0) (periplasm)
   H2O + Phosphatidylglycerol (didodecanoyl, n-C12:0) => 1-Acyl-sn-glycero-3-phosphoglycerol (n-C12:0) + Dodecanoate (n-C12:0) + H+  (periplasm)

80. Lysophospholipase L1 (2-acylglycerophosphoglycerol, n-C12:0) (periplasm)
   1-Acyl-sn-glycero-3-phosphoglycerol (n-C12:0) + H2O => Dodecanoate (n-C12:0) + Glycerophosphoglycerol + H+  (periplasm)
   Genes: WP_082354115.1

81. Phosphatidylglycerol phosphate phosphatase (periplasm, n-C14:0)
   H2O + Phosphatidylglycerophosphate (ditetradecanoyl, n-C14:0) => Phosphatidylglycerol (ditetradecanoyl, n-C14:0) + Phosphate  (periplasm)
   Genes: WP_082353889.1

82. Phospholipase A2 (phosphatidylglycerol, n-C14:0) (periplasm)
   H2O + Phosphatidylglycerol (ditetradecanoyl, n-C14:0) => 1-Acyl-sn-glycero-3-phosphoglycerol (n-C14:0) + H+ + Tetradecanoate (n-C14:0)  (periplasm)

83. Lysophospholipase L1 (2-acylglycerophosphoglycerol, n-C14:0) (periplasm)
   1-Acyl-sn-glycero-3-phosphoglycerol (n-C14:0) + H2O => Glycerophosphoglycerol + H+ + Tetradecanoate (n-C14:0)  (periplasm)
   Genes: WP_082354115.1

84. Phosphatidylglycerol phosphate phosphatase (periplasm, n-C14:1)
   H2O + Phosphatidylglycerophosphate (ditetradec-7-enoyl, n-C14:1) => Phosphatidylglycerol (ditetradec-7-enoyl, n-C14:1) + Phosphate  (periplasm)
   Genes: WP_082353889.1

85. Phospholipase A2 (phosphatidylglycerol, n-C14:1) (periplasm)
   H2O + Phosphatidylglycerol (ditetradec-7-enoyl, n-C14:1) => 1-Acyl-sn-glycero-3-phosphoglycerol (n-C14:1) + H+ + Tetradecenoate (n-C14:1)  (periplasm)

86. Lysophospholipase L1 (2-acylglycerophosphoglycerol, n-C14:1) (periplasm)
   1-Acyl-sn-glycero-3-phosphoglycerol (n-C14:1) + H2O => Glycerophosphoglycerol + H+ + Tetradecenoate (n-C14:1)  (periplasm)
   Genes: WP_082354115.1

87. Phosphatidylglycerol phosphate phosphatase (periplasm, n-C16:0), EC 3.1.3.27
   H2O + Phosphatidylglycerophosphate (dihexadecanoyl, n-C16:0) => Phosphatidylglycerol (dihexadecanoyl, n-C16:0) + Phosphate  (periplasm)
   Genes: WP_082353889.1

88. Phospholipase A2 (phosphatidylglycerol, n-C16:0) (periplasm)
   H2O + Phosphatidylglycerol (dihexadecanoyl, n-C16:0) => 1-Acyl-sn-glycero-3-phosphoglycerol (n-C16:0) + H+ + Hexadecanoate (n-C16:0)  (periplasm)

89. Lysophospholipase L1 (2-acylglycerophosphoglycerol, n-C16:0) (periplasm)
   1-Acyl-sn-glycero-3-phosphoglycerol (n-C16:0) + H2O => Glycerophosphoglycerol + H+ + Hexadecanoate (n-C16:0)  (periplasm)
   Genes: WP_082354115.1

90. Phosphatidylglycerol phosphate phosphatase (periplasm, n-C16:1), EC 3.1.3.27
   H2O + Phosphatidylglycerophosphate (dihexadec-9-enoyl, n-C16:1) => Phosphatidylglycerol (dihexadec-9-enoyl, n-C16:1) + Phosphate  (periplasm)
   Genes: WP_082353889.1

91. Phospholipase A2 (phosphatidylglycerol, n-C16:1) (periplasm)
   H2O + Phosphatidylglycerol (dihexadec-9-enoyl, n-C16:1) => 1-Acyl-sn-glycero-3-phosphoglycerol (n-C16:1) + H+ + Hexadecenoate (n-C16:1)  (periplasm)

92. Lysophospholipase L1 (2-acylglycerophosphoglycerol, n-C16:1) (periplasm)
   1-Acyl-sn-glycero-3-phosphoglycerol (n-C16:1) + H2O => Glycerophosphoglycerol + H+ + Hexadecenoate (n-C16:1)  (periplasm)
   Genes: WP_082354115.1

93. Phosphatidylglycerol phosphate phosphatase (periplasm, n-C18:0), EC 3.1.3.27
   H2O + Phosphatidylglycerophosphate (dioctadecanoyl, n-C18:0) => Phosphatidylglycerol (dioctadecanoyl, n-C18:0) + Phosphate  (periplasm)
   Genes: WP_082353889.1

94. Phospholipase A2 (phosphatidylglycerol, n-C18:0) (periplasm)
   H2O + Phosphatidylglycerol (dioctadecanoyl, n-C18:0) => 1-Acyl-sn-glycero-3-phosphoglycerol (n-C18:0) + H+ + Octadecanoate (n-C18:0)  (periplasm)

95. Lysophospholipase L1 (2-acylglycerophosphoglycerol, n-C18:0) (periplasm)
   1-Acyl-sn-glycero-3-phosphoglycerol (n-C18:0) + H2O => Glycerophosphoglycerol + H+ + Octadecanoate (n-C18:0)  (periplasm)
   Genes: WP_082354115.1

96. Phosphatidylglycerol phosphate phosphatase (periplasm, n-C18:1), EC 3.1.3.27
   H2O + Phosphatidylglycerophosphate (dioctadec-11-enoyl, n-C18:1) => Phosphatidylglycerol (dioctadec-11-enoyl, n-C18:1) + Phosphate  (periplasm)
   Genes: WP_082353889.1

97. Phospholipase A2 (phosphatidylglycerol, n-C18:1) (periplasm)
   H2O + Phosphatidylglycerol (dioctadec-11-enoyl, n-C18:1) => 1-Acyl-sn-glycero-3-phosphoglycerol (n-C18:1) + H+ + Octadecenoate (n-C18:1)  (periplasm)

98. Lysophospholipase L1 (2-acylglycerophosphoglycerol, n-C18:1) (periplasm)
   1-Acyl-sn-glycero-3-phosphoglycerol (n-C18:1) + H2O => Glycerophosphoglycerol + H+ + Octadecenoate (n-C18:1)  (periplasm)
   Genes: WP_082354115.1

99. Phospholipase A1 (phosphatidylethanolamine, n-C14:0) (periplasm)
   H2O + Phosphatidylethanolamine (ditetradecanoyl, n-C14:0) => 2-Acyl-sn-glycero-3-phosphoethanolamine (n-C14:0) + H+ + Tetradecanoate (n-C14:0)  (periplasm)

100. Phospholipase A1 (phosphatidylethanolamine, n-C14:1) (periplasm)
   H2O + Phosphatidylethanolamine (ditetradec-7-enoyl, n-C14:1) => 2-Acyl-sn-glycero-3-phosphoethanolamine (n-C14:1) + H+ + Tetradecenoate (n-C14:1)  (periplasm)

101. Phospholipase A1 (phosphatidylethanolamine, n-C16:1) (periplasm)
   H2O + Phosphatidylethanolamine (dihexadec-9enoyl, n-C16:1) => 2-Acyl-sn-glycero-3-phosphoethanolamine (n-C16:1) + H+ + Hexadecenoate (n-C16:1)  (periplasm)

102. Phospholipase A1 (phosphatidylethanolamine, n-C18:1) (periplasm)
   H2O + Phosphatidylethanolamine (dioctadec-11-enoyl, n-C18:1) => 2-Acyl-sn-glycero-3-phosphoethanolamine (n-C18:1) + H+ + Octadecenoate (n-C18:1)  (periplasm)

103. Phospholipase A2 (phosphatidate, n-C18:1) (periplasm)
   H2O + 1,2-dioctadec-11-enoyl-sn-glycerol 3-phosphate => 1-octadec-11-enoyl-sn-glycerol 3-phosphate + H+ + Octadecenoate (n-C18:1)  (periplasm)

104. Lysophospholipase L1 (2-acylglycerophosphotidate, n-C18:1) (periplasm)
   1-octadec-11-enoyl-sn-glycerol 3-phosphate + H2O => Glycerol 3-phosphate + H+ + Octadecenoate (n-C18:1)  (periplasm)
   Genes: WP_082354115.1

105. Phospholipase A2 (phosphatidylethanolamine, n-C12:0) (periplasm)
   H2O + Phosphatidylethanolamine (didodecanoyl, n-C12:0) => 1-Acyl-sn-glycero-3-phosphoethanolamine (n-C12:0) + Dodecanoate (n-C12:0) + H+  (periplasm)

106. Lysophospholipase L1 (2-acylglycerophosphoethanolamine, n-C12:0) (periplasm)
   1-Acyl-sn-glycero-3-phosphoethanolamine (n-C12:0) + H2O => Dodecanoate (n-C12:0) + Sn-Glycero-3-phosphoethanolamine + H+  (periplasm)
   Genes: WP_082354115.1

107. Phospholipase A2 (phosphatidylethanolamine, n-C16:0) (periplasm)
   H2O + Phosphatidylethanolamine (dihexadecanoyl, n-C16:0) => 1-Acyl-sn-glycero-3-phosphoethanolamine (n-C16:0) + H+ + Hexadecanoate (n-C16:0)  (periplasm)

108. Lysophospholipase L1 (2-acylglycerophosphoethanolamine, n-C16:0) (periplasm)
   1-Acyl-sn-glycero-3-phosphoethanolamine (n-C16:0) + H2O => Sn-Glycero-3-phosphoethanolamine + H+ + Hexadecanoate (n-C16:0)  (periplasm)
   Genes: WP_082354115.1

109. Phospholipase A2 (phosphatidylethanolamine, n-C16:1) (periplasm)
   H2O + Phosphatidylethanolamine (dihexadec-9enoyl, n-C16:1) => 1-Acyl-sn-glycero-3-phosphoethanolamine (n-C16:1) + H+ + Hexadecenoate (n-C16:1)  (periplasm)

110. Lysophospholipase L1 (2-acylglycerophosphoethanolamine, n-C16:1) (periplasm)
   1-Acyl-sn-glycero-3-phosphoethanolamine (n-C16:1) + H2O => Sn-Glycero-3-phosphoethanolamine + H+ + Hexadecenoate (n-C16:1)  (periplasm)
   Genes: WP_082354115.1

111. Phospholipase A2 (phosphatidylethanolamine, n-C18:0) (periplasm)
   H2O + Phosphatidylethanolamine (dioctadecanoyl, n-C18:0) => 1-Acyl-sn-glycero-3-phosphoethanolamine (n-C18:0) + H+ + Octadecanoate (n-C18:0)  (periplasm)

112. Lysophospholipase L1 (2-acylglycerophosphoethanolamine, n-C18:0) (periplasm)
   1-Acyl-sn-glycero-3-phosphoethanolamine (n-C18:0) + H2O => Sn-Glycero-3-phosphoethanolamine + H+ + Octadecanoate (n-C18:0)  (periplasm)
   Genes: WP_082354115.1

113. Phospholipase A2 (phosphatidylethanolamine, n-C18:1) (periplasm)
   H2O + Phosphatidylethanolamine (dioctadec-11-enoyl, n-C18:1) => 1-Acyl-sn-glycero-3-phosphoethanolamine (n-C18:1) + H+ + Octadecenoate (n-C18:1)  (periplasm)

114. Lysophospholipase L1 (2-acylglycerophosphoethanolamine, n-C18:1) (periplasm)
   1-Acyl-sn-glycero-3-phosphoethanolamine (n-C18:1) + H2O => Sn-Glycero-3-phosphoethanolamine + H+ + Octadecenoate (n-C18:1)  (periplasm)
   Genes: WP_082354115.1

Genes: WP_082354183.1, WP_053980482.1, WP_053980485.1, WP_053982131.1, WP_053981697.1, WP_053980252.1, WP_053979849.1, WP_053981698.1, WP_082354115.1, WP_082353889.1, WP_053980436.1, WP_053982015.1